AMP biosynthesis via salvage pathway in Glaciihabitans arcticus

Class: Purine metabolism. Proteins placed by automatic annotation (unreviewed entries).

Sub-pathway: AMP from ADP
Step 1 of 1: adenylate kinase (EC 2.7.4.3). Genes: adk (EYE40_10660, A0A4Q9GSZ4)
  AMP + ATP = 2 ADP [RHEA:12973]

Sub-pathway: AMP from adenine
Step 1 of 1: adenine phosphoribosyltransferase (EC 2.4.2.7). Genes: apt (EYE40_08380, A0A4Q9GYM0)
  AMP + diphosphate = 5-phospho-alpha-D-ribose 1-diphosphate + adenine [RHEA:16609]
